Fructose and mannose metabolism - Ralstonia syzygii subsp. celebesensis
KEGG pathway rsg00051
Organism: Ralstonia syzygii subsp. celebesensis (Prokaryotes > Bacteria > Betaproteobacteria > Ralstonia)
Projected from a reference pathway through KEGG orthologs, so not all of it need apply to this organism.
Only part of this genome's gene assignments is listed here.
Class: Metabolism > Carbohydrate metabolism

Reactions
* D-Mannose 6-phosphate <=> D-Mannose 1-phosphate (R01818, EC 5.4.2.8). Catalysed by phosphomannomutase / phosphoglucomutase: JK151_01210.
* D-Fructose => D-Fructose 6-phosphate. ATP + D-Fructose <=> ADP + D-Fructose 6-phosphate (R00760, EC 2.7.1.4). Catalysed by fructokinase: JK151_21950.
* D-Fructose 1,6-bisphosphate => D-Fructose 6-phosphate. D-Fructose 1,6-bisphosphate + H2O <=> D-Fructose 6-phosphate + Orthophosphate (R00762, EC 3.1.3.11). Catalysed by fructose-1,6-bisphosphatase I: JK151_13040.
* D-Fructose 1,6-bisphosphate <=> D-Glyceraldehyde 3-phosphate. D-Fructose 1,6-bisphosphate <=> Glycerone phosphate + D-Glyceraldehyde 3-phosphate (R01068, EC 4.1.2.13). Catalysed by fructose-bisphosphate aldolase, class II: JK151_05550.
* D-Glyceraldehyde 3-phosphate <=> Glycerone phosphate (R01015, EC 5.3.1.1). Catalysed by triosephosphate isomerase (TIM): JK151_12790.
* D-Fructose 1-phosphate <=> Glycerone phosphate + D-Glyceraldehyde (R02568, EC 4.1.2.13). Catalysed by fructose-bisphosphate aldolase, class II: JK151_05550.
* D-Fructose 1-phosphate => D-Fructose 1,6-bisphosphate. ATP + D-Fructose 1-phosphate <=> ADP + D-Fructose 1,6-bisphosphate (R13203, EC 2.7.1.56). Catalysed by 1-phosphofructokinase: pfkB (JK151_15285).
* D-Fructose => D-Fructose 1-phosphate. Protein N(pi)-phospho-L-histidine + D-Fructose <=> Protein histidine + D-Fructose 1-phosphate (R03232, EC 2.7.1.202). Catalysed by fructose PTS system EIIBC or EIIC component: JK151_15290.
* D-Mannose => D-Mannose 6-phosphate. Protein N(pi)-phospho-L-histidine + D-Mannose <=> Protein histidine + D-Mannose 6-phosphate (R02630, EC 2.7.1.191). Catalysed by mannose PTS system EIIA component: JK151_03640.
* 2,4-Diketo-3-deoxy-L-fuconate => (S)-Lactate. 2,4-Diketo-3-deoxy-L-fuconate + H2O <=> (S)-Lactate + Pyruvate (R10691, EC 3.7.1.26). Catalysed by 2,4-didehydro-3-deoxy-L-rhamnonate hydrolase: JK151_00900.
